One subsystem of phaeogem Schizocladia ischiensis, a genome-scale metabolic model of Schizocladia ischiensis: 5 reactions and 10 genes.

1. Chorismate pyruvate-lyase (amino-accepting)
   chorismate + L-glutamine => H+ + anthranilate + L-glutamate + pyruvate  (cytosol)
   Genes: (S_ischiensis_contig18_4827_1 and S_ischiensis_contig18_4828_1) or (S_ischiensis_contig15_3494_1 and S_ischiensis_contig15_3493_1) or (S_ischiensis_contig18_4827_1) or (S_ischiensis_contig18_4828_1) or (S_ischiensis_contig94_21011_1)

2. N-(5-Phospho-D-ribosyl)anthranilate:pyrophosphate
   N-(5-phosphoribosyl)-anthranilate + diphosphate <=> anthranilate + 5-phospho-α-D-ribose 1-diphosphate  (cytosol)
   Genes: S_ischiensis_contig2_5886_1

3. N-(5-Phospho-beta-D-ribosyl)anthranilate ketol-isomerase
   N-(5-phosphoribosyl)-anthranilate => 1-(2-carboxyphenylamino)-1-deoxy-D-ribulose 5-phosphate  (cytosol)
   Genes: (S_ischiensis_contig18_4827_1) or (S_ischiensis_contig18_4828_1) or (S_ischiensis_contig18_4827_1 and S_ischiensis_contig18_4828_1)

4. 1-(2-Carboxyphenylamino)-1-deoxy-D-ribulose-5-phosphate
   H+ + 1-(2-carboxyphenylamino)-1-deoxy-D-ribulose 5-phosphate => (1S,2R)-1-C-(indol-3-yl)glycerol 3-phosphate + CO2 + H2O  (cytosol)
   Genes: (S_ischiensis_contig26_8083_1) or (S_ischiensis_contig39_11667_1) or (S_ischiensis_contig3_9048_1) or (S_ischiensis_contig18_4827_1 and S_ischiensis_contig18_4828_1) or (S_ischiensis_contig18_4827_1) or (S_ischiensis_contig18_4828_1)

5. indole-3-glycerol-phosphate lyase
   (1S,2R)-1-C-(indol-3-yl)glycerol 3-phosphate <=> indole + D-glyceraldehyde 3-phosphate  (cytosol)
   Genes: (S_ischiensis_contig3_9100_1) or (S_ischiensis_contig18_4828_1) or (S_ischiensis_contig18_4827_1) or (S_ischiensis_contig18_4827_1 and S_ischiensis_contig18_4828_1)

Subsystem: L-tryptophan biosynthesis